Organism: Hippolais icterina. Proteins placed by automatic annotation (unreviewed entries).

Member. Genes: Inpp4b_0 (HIPICT_R02775, A0A7L2LD91)
  1D-myo-inositol 3,4-bisphosphate + H2O = 1D-myo-inositol 3-phosphate + phosphate [RHEA:43388]
Member. Genes: Inpp4a (HIPICT_R10120, A0A7L2LUK0)
  1D-myo-inositol 1,3,4-trisphosphate + H2O = 1D-myo-inositol 1,3-bisphosphate + phosphate [RHEA:43392]
  1D-myo-inositol 3,4-bisphosphate + H2O = 1D-myo-inositol 3-phosphate + phosphate [RHEA:43388]

Pathway: phosphatidylinositol signaling pathway (signal transduction) in Hippolais icterina.
